Polypeptide chain elongation in Candidatus Termititenax persephonae

Class: Protein biosynthesis. Proteins placed by automatic annotation (unreviewed entries).

Other members. Genes: efp (NO2_0098, A0A388TEG4)
